Pentose phosphate pathway in Desulfobacca acetoxidans DSM 11109

Class: Carbohydrate degradation. Proteins placed by automatic annotation (unreviewed entries).

Sub-pathway: D-glyceraldehyde 3-phosphate and beta-D-fructose 6-phosphate from D-ribose 5-phosphate and D-xylulose 5-phosphate (non-oxidative stage)
Step 2 of 3: transaldolase (EC 2.2.1.2). Genes: tal (Desac_2497, F2NDP2)
  D-sedoheptulose 7-phosphate + D-glyceraldehyde 3-phosphate = D-erythrose 4-phosphate + beta-D-fructose 6-phosphate [RHEA:17053]
